Clusters of the STRING functional association network
Organism: Microdochium bolleyi

Eukaryotic Translation Termination, and protein-(glutamine-N5) methyltransferase activity: A0A136IS44 (RF_PROK_I domain-containing protein); A0A136IXV2 (P-loop containing nucleoside triphosphate hydrolase protein); A0A136J7N2 (Uncharacterized protein); A0A136J7Z1 (S-adenosyl-L-methionine-dependent methyltransferase); A0A136JFB1 (Methyltransferase domain-domain-containing protein); A0A136JJ85 (Eukaryotic peptide chain release factor subunit 1)
Small-subunit processome, and Ribosomal small subunit biogenesis: A0A136IKK6 (NUC153 domain-containing protein); A0A136IML7 (RNA helicase); A0A136ITR4 (Uncharacterized protein); A0A136IWW4 (U3 small nucleolar RNA-associated protein 22); A0A136IWZ1 (Uncharacterized protein); A0A136IWZ3 (U3 small nucleolar RNA-associated protein 22); A0A136IY43 (Apoptosis antagonizing transcription factor-domain-containing protein); A0A136IYF6 (Pre-rRNA processing nucleolar protein-like protein Sik1); A0A136IYH7 (U3 small nucleolar RNA-associated protein 6-domain-containing protein); A0A136J0B7 (MI domain-containing protein); A0A136J0I7 (Nucleolar essential protein 1); A0A136J0Q2 (Sialidase); A0A136J139 (S4 RNA-binding domain-containing protein); A0A136J188 (U3 small nucleolar ribonucleoprotein protein MPP10); A0A136J1B1 (WD40-repeat-containing domain protein); A0A136J1H2 (Anticodon-binding protein); A0A136J1K5 (Putative ribosomal small subunit assembly protein); A0A136J1K8 (Ribonucloprotein); A0A136J1Z2 (U3 small nucleolar RNA-associated protein 25); A0A136J263 (Uncharacterized protein); NAT10 (RNA cytidine acetyltransferase); A0A136J317 (Small-subunit processome); A0A136J322 (Armadillo-type protein); A0A136J3I6 (P-loop containing nucleoside triphosphate hydrolase protein); A0A136J536 (WD40 repeat-like protein); A0A136J5E2 (CBF/Mak21 family-domain-containing protein); A0A136J5K5 (Bms1-type G domain-containing protein); A0A136J5N6 (Utp21 specific WD40 associated putative domain-domain-containing prote); A0A136J658 (WD repeat domain-containing protein); A0A136J699 (Uncharacterized protein); A0A136J6E1 (P-loop containing nucleoside triphosphate hydrolase protein); A0A136J6J4 (Uncharacterized protein); A0A136J6P2 (Periodic tryptophan protein 2); A0A136J6Q0 (Fibrillarin-domain-containing protein); A0A136J7N5 (WD repeat domain-containing protein); A0A136J7Q8 (Fcf1-domain-containing protein); A0A136J979 (RRM domain-containing protein); A0A136JAH1 (RNA 3'-terminal phosphate cyclase-domain-containing protein); A0A136JB04 (Uncharacterized protein); A0A136JB38 (Fcf2 pre-rRNA processing-domain-containing protein); A0A136JBT9 (Uncharacterized protein); A0A136JBZ4 (P-loop containing nucleoside triphosphate hydrolase protein); A0A136JC54 (BP28CT domain-containing protein); A0A136JE04 (KRR1 small subunit processome component); A0A136JEK2 (RNA 3'-terminal phosphate cyclase/enolpyruvate transferase); A0A136JEN2 (Nucleolar protein 14); A0A136JER7 (RRM domain-containing protein); A0A136JF60 (WD40-repeat-containing domain protein); A0A136JG28 (WD40-repeat-containing domain protein); A0A136JG30 (P-loop containing nucleoside triphosphate hydrolase protein); A0A136JH14 (Ribosome biogenesis protein); A0A136JH84 (Dip2/Utp12 family-domain-containing protein); A0A136JHH7 (WD40-repeat-containing domain protein); A0A136JI02 (Utp14 protein-domain-containing protein); A0A136JI91 (WD40-repeat-containing domain protein); A0A136JIU5 (WD40-repeat-containing domain protein); A0A136JKN9 (Sas10 C-terminal domain-domain-containing protein)
Small-subunit processome, and RNA 3-terminal phosphate cyclase: A0A136ITR4 (Uncharacterized protein); A0A136IWW4 (U3 small nucleolar RNA-associated protein 22); A0A136IWZ1 (Uncharacterized protein); A0A136IWZ3 (U3 small nucleolar RNA-associated protein 22); A0A136IY43 (Apoptosis antagonizing transcription factor-domain-containing protein); A0A136IYF6 (Pre-rRNA processing nucleolar protein-like protein Sik1); A0A136IYH7 (U3 small nucleolar RNA-associated protein 6-domain-containing protein); A0A136J0I7 (Nucleolar essential protein 1); A0A136J0Q2 (Sialidase); A0A136J139 (S4 RNA-binding domain-containing protein); A0A136J188 (U3 small nucleolar ribonucleoprotein protein MPP10); A0A136J1B1 (WD40-repeat-containing domain protein); A0A136J1H2 (Anticodon-binding protein); A0A136J1K5 (Putative ribosomal small subunit assembly protein); A0A136J1K8 (Ribonucloprotein); A0A136J1Z2 (U3 small nucleolar RNA-associated protein 25); A0A136J263 (Uncharacterized protein); NAT10 (RNA cytidine acetyltransferase); A0A136J317 (Small-subunit processome); A0A136J322 (Armadillo-type protein); A0A136J3I6 (P-loop containing nucleoside triphosphate hydrolase protein); A0A136J536 (WD40 repeat-like protein); A0A136J5E2 (CBF/Mak21 family-domain-containing protein); A0A136J5K5 (Bms1-type G domain-containing protein); A0A136J5N6 (Utp21 specific WD40 associated putative domain-domain-containing prote); A0A136J658 (WD repeat domain-containing protein); A0A136J6E1 (P-loop containing nucleoside triphosphate hydrolase protein); A0A136J6P2 (Periodic tryptophan protein 2); A0A136J6Q0 (Fibrillarin-domain-containing protein); A0A136J7N5 (WD repeat domain-containing protein); A0A136J7Q8 (Fcf1-domain-containing protein); A0A136JAH1 (RNA 3'-terminal phosphate cyclase-domain-containing protein); A0A136JB04 (Uncharacterized protein); A0A136JB38 (Fcf2 pre-rRNA processing-domain-containing protein); A0A136JBZ4 (P-loop containing nucleoside triphosphate hydrolase protein); A0A136JC54 (BP28CT domain-containing protein); A0A136JE04 (KRR1 small subunit processome component); A0A136JEK2 (RNA 3'-terminal phosphate cyclase/enolpyruvate transferase); A0A136JEN2 (Nucleolar protein 14); A0A136JF60 (WD40-repeat-containing domain protein); A0A136JG28 (WD40-repeat-containing domain protein); A0A136JG30 (P-loop containing nucleoside triphosphate hydrolase protein); A0A136JH14 (Ribosome biogenesis protein); A0A136JH84 (Dip2/Utp12 family-domain-containing protein); A0A136JHH7 (WD40-repeat-containing domain protein); A0A136JI02 (Utp14 protein-domain-containing protein); A0A136JI91 (WD40-repeat-containing domain protein); A0A136JIU5 (WD40-repeat-containing domain protein); A0A136JKN9 (Sas10 C-terminal domain-domain-containing protein)
Small-subunit processome, and AARP2CN (NUC121) domain: A0A136ITR4 (Uncharacterized protein); A0A136IY43 (Apoptosis antagonizing transcription factor-domain-containing protein); A0A136IYF6 (Pre-rRNA processing nucleolar protein-like protein Sik1); A0A136IYH7 (U3 small nucleolar RNA-associated protein 6-domain-containing protein); A0A136J139 (S4 RNA-binding domain-containing protein); A0A136J188 (U3 small nucleolar ribonucleoprotein protein MPP10); A0A136J1B1 (WD40-repeat-containing domain protein); A0A136J1H2 (Anticodon-binding protein); A0A136J1K5 (Putative ribosomal small subunit assembly protein); A0A136J1K8 (Ribonucloprotein); A0A136J263 (Uncharacterized protein); NAT10 (RNA cytidine acetyltransferase); A0A136J536 (WD40 repeat-like protein); A0A136J5K5 (Bms1-type G domain-containing protein); A0A136J5N6 (Utp21 specific WD40 associated putative domain-domain-containing prote); A0A136J658 (WD repeat domain-containing protein); A0A136J6P2 (Periodic tryptophan protein 2); A0A136J6Q0 (Fibrillarin-domain-containing protein); A0A136J7N5 (WD repeat domain-containing protein); A0A136JC54 (BP28CT domain-containing protein); A0A136JEK2 (RNA 3'-terminal phosphate cyclase/enolpyruvate transferase); A0A136JF60 (WD40-repeat-containing domain protein); A0A136JG28 (WD40-repeat-containing domain protein); A0A136JH14 (Ribosome biogenesis protein); A0A136JH84 (Dip2/Utp12 family-domain-containing protein); A0A136JIU5 (WD40-repeat-containing domain protein)
90S preribosome, and t-UTP complex: A0A136ITR4 (Uncharacterized protein); A0A136IY43 (Apoptosis antagonizing transcription factor-domain-containing protein); A0A136IYH7 (U3 small nucleolar RNA-associated protein 6-domain-containing protein); A0A136J139 (S4 RNA-binding domain-containing protein); A0A136J188 (U3 small nucleolar ribonucleoprotein protein MPP10); A0A136J1B1 (WD40-repeat-containing domain protein); A0A136J1H2 (Anticodon-binding protein); A0A136J1K5 (Putative ribosomal small subunit assembly protein); A0A136J263 (Uncharacterized protein); NAT10 (RNA cytidine acetyltransferase); A0A136J536 (WD40 repeat-like protein); A0A136J5K5 (Bms1-type G domain-containing protein); A0A136J5N6 (Utp21 specific WD40 associated putative domain-domain-containing prote); A0A136J658 (WD repeat domain-containing protein); A0A136J6P2 (Periodic tryptophan protein 2); A0A136JC54 (BP28CT domain-containing protein); A0A136JEK2 (RNA 3'-terminal phosphate cyclase/enolpyruvate transferase); A0A136JF60 (WD40-repeat-containing domain protein); A0A136JG28 (WD40-repeat-containing domain protein); A0A136JH84 (Dip2/Utp12 family-domain-containing protein); A0A136JIU5 (WD40-repeat-containing domain protein)
90S preribosome, and t-UTP complex: A0A136IYH7 (U3 small nucleolar RNA-associated protein 6-domain-containing protein); A0A136J139 (S4 RNA-binding domain-containing protein); A0A136J188 (U3 small nucleolar ribonucleoprotein protein MPP10); A0A136J1B1 (WD40-repeat-containing domain protein); A0A136J1H2 (Anticodon-binding protein); A0A136J1K5 (Putative ribosomal small subunit assembly protein); A0A136J263 (Uncharacterized protein); A0A136J536 (WD40 repeat-like protein); A0A136J5N6 (Utp21 specific WD40 associated putative domain-domain-containing prote); A0A136J658 (WD repeat domain-containing protein); A0A136J6P2 (Periodic tryptophan protein 2); A0A136JC54 (BP28CT domain-containing protein); A0A136JEK2 (RNA 3'-terminal phosphate cyclase/enolpyruvate transferase); A0A136JF60 (WD40-repeat-containing domain protein); A0A136JG28 (WD40-repeat-containing domain protein); A0A136JH84 (Dip2/Utp12 family-domain-containing protein)
Pwp2p-containing subcomplex of 90S preribosome, and t-UTP complex: A0A136IYH7 (U3 small nucleolar RNA-associated protein 6-domain-containing protein); A0A136J1B1 (WD40-repeat-containing domain protein); A0A136J263 (Uncharacterized protein); A0A136J536 (WD40 repeat-like protein); A0A136J5N6 (Utp21 specific WD40 associated putative domain-domain-containing prote); A0A136J658 (WD repeat domain-containing protein); A0A136J6P2 (Periodic tryptophan protein 2); A0A136JC54 (BP28CT domain-containing protein); A0A136JF60 (WD40-repeat-containing domain protein); A0A136JG28 (WD40-repeat-containing domain protein); A0A136JH84 (Dip2/Utp12 family-domain-containing protein)
Pwp2p-containing subcomplex of 90S preribosome: A0A136IYH7 (U3 small nucleolar RNA-associated protein 6-domain-containing protein); A0A136J536 (WD40 repeat-like protein); A0A136J5N6 (Utp21 specific WD40 associated putative domain-domain-containing prote); A0A136J658 (WD repeat domain-containing protein); A0A136J6P2 (Periodic tryptophan protein 2); A0A136JF60 (WD40-repeat-containing domain protein)
t-UTP complex, and Dip2/Utp12 Family: A0A136J1B1 (WD40-repeat-containing domain protein); A0A136J263 (Uncharacterized protein); A0A136JC54 (BP28CT domain-containing protein); A0A136JG28 (WD40-repeat-containing domain protein); A0A136JH84 (Dip2/Utp12 family-domain-containing protein)
Mixed, incl. NUC153 domain, and AARP2CN (NUC121) domain: A0A136ITR4 (Uncharacterized protein); A0A136IY43 (Apoptosis antagonizing transcription factor-domain-containing protein); NAT10 (RNA cytidine acetyltransferase); A0A136J5K5 (Bms1-type G domain-containing protein); A0A136JIU5 (WD40-repeat-containing domain protein)
Box C/D RNP complex: A0A136IYF6 (Pre-rRNA processing nucleolar protein-like protein Sik1); A0A136J1K8 (Ribonucloprotein); A0A136J6Q0 (Fibrillarin-domain-containing protein); A0A136J7N5 (WD repeat domain-containing protein); A0A136JH14 (Ribosome biogenesis protein)
Preribosome, small subunit precursor, and Small-subunit processome: A0A136J0I7 (Nucleolar essential protein 1); A0A136J1Z2 (U3 small nucleolar RNA-associated protein 25); A0A136J317 (Small-subunit processome); A0A136J322 (Armadillo-type protein); A0A136J3I6 (P-loop containing nucleoside triphosphate hydrolase protein); A0A136J5E2 (CBF/Mak21 family-domain-containing protein); A0A136J7Q8 (Fcf1-domain-containing protein); A0A136JB04 (Uncharacterized protein); A0A136JBZ4 (P-loop containing nucleoside triphosphate hydrolase protein); A0A136JE04 (KRR1 small subunit processome component); A0A136JEN2 (Nucleolar protein 14); A0A136JG30 (P-loop containing nucleoside triphosphate hydrolase protein); A0A136JHH7 (WD40-repeat-containing domain protein); A0A136JI91 (WD40-repeat-containing domain protein); A0A136JKN9 (Sas10 C-terminal domain-domain-containing protein)
Preribosome, small subunit precursor, and PIN domain: A0A136J0I7 (Nucleolar essential protein 1); A0A136J317 (Small-subunit processome); A0A136J322 (Armadillo-type protein); A0A136J5E2 (CBF/Mak21 family-domain-containing protein); A0A136J7Q8 (Fcf1-domain-containing protein); A0A136JE04 (KRR1 small subunit processome component); A0A136JEN2 (Nucleolar protein 14); A0A136JHH7 (WD40-repeat-containing domain protein); A0A136JI91 (WD40-repeat-containing domain protein); A0A136JKN9 (Sas10 C-terminal domain-domain-containing protein)
Mixed, incl. Noc4p-Nop14p complex, and Sas10/Utp3/C1D: A0A136J317 (Small-subunit processome); A0A136J322 (Armadillo-type protein); A0A136JEN2 (Nucleolar protein 14); A0A136JHH7 (WD40-repeat-containing domain protein); A0A136JKN9 (Sas10 C-terminal domain-domain-containing protein)
Preribosome, small subunit precursor, and PIN domain: A0A136J0I7 (Nucleolar essential protein 1); A0A136J5E2 (CBF/Mak21 family-domain-containing protein); A0A136J7Q8 (Fcf1-domain-containing protein); A0A136JE04 (KRR1 small subunit processome component); A0A136JI91 (WD40-repeat-containing domain protein)
Mixed, incl. NUC153 domain, and Initiation factor eIF-4 gamma, MA3: A0A136IKK6 (NUC153 domain-containing protein); A0A136IML7 (RNA helicase); A0A136J0B7 (MI domain-containing protein); A0A136J699 (Uncharacterized protein); A0A136JER7 (RRM domain-containing protein)
Preribosome, large subunit precursor, and ATP-dependent RNA helicase DEAD-box, conserved site: A0A136IMF0 (Nucleolar GTP-binding protein 1); A0A136IMV7 (Electron transfer flavo protein alpha-subunit); A0A136IMY7 (NOL1/NOP2/sun family-domain-containing protein); A0A136INX6 (F-box domain-containing protein); A0A136IPI1 (Brix domain-domain-containing protein); A0A136ITY7 (Armadillo-type protein); A0A136IUQ7 (P-loop containing nucleoside triphosphate hydrolase protein); A0A136IUW8 (Uncharacterized protein); A0A136IVC0 (P-loop containing nucleoside triphosphate hydrolase protein); A0A136IW22 (CBF/Mak21 family-domain-containing protein); A0A136IW84 (P-loop containing nucleoside triphosphate hydrolase protein); NOP7 (Pescadillo homolog); A0A136IXP1 (Nucleolar GTP-binding protein 2); A0A136IYM6 (P-loop containing nucleoside triphosphate hydrolase protein); A0A136IYV7 (Surfeit locus protein 6-domain-containing protein); A0A136J252 (Uncharacterized protein); A0A136J2R9 (Noc2p family-domain-containing protein); A0A136J339 (DNA polymerase phi-domain-containing protein); A0A136J372 (Uncharacterized protein); A0A136J3B0 (Nucleolar protein,Nop52-domain-containing protein); A0A136J3J0 (Brix domain-domain-containing protein); A0A136J402 (P-loop containing nucleoside triphosphate hydrolase protein); A0A136J4H8 (RRM domain-containing protein); A0A136J4V3 (Ribosomal protein S8e/ribosomal biogenesis NSA2); A0A136J5D3 (ATP-dependent RNA helicase DBP10); A0A136J5G7 (P-loop containing nucleoside triphosphate hydrolase protein); A0A136J648 (Uncharacterized protein); A0A136J672 (Protein MAK16); YTM1 (Ribosome biogenesis protein YTM1); A0A136J788 (Ribosome biogenesis protein Nop16); A0A136J7F7 (Eukaryotic rRNA processing protein EBP2-domain-containing protein); SPB1 (AdoMet-dependent rRNA methyltransferase SPB1); A0A136J7M6 (Nucleolar protein 12-domain-containing protein); A0A136J8C3 (Rrp15p-domain-containing protein); A0A136JC02 (Putative ATP dependent RNA helicase); ERB1 (Ribosome biogenesis protein ERB1); A0A136JH66 (RNA helicase); A0A136JHA0 (RNA helicase); A0A136JIE5 (RRM domain-containing protein); A0A136JJW0 (WD40-repeat-containing domain protein); A0A136JK35 (RNA processing factor 1); A0A136JK97 (Nucleolar complex-associated protein 3); A0A136JKB6 (60S ribosome subunit biogenesis protein NIP7); A0A136JKE8 (Ribosomal protein L24e); A0A136JKJ8 (Ribosome assembly factor mrt4)
Preribosome, large subunit precursor, and Domain of unknown function DUF4217: A0A136IMF0 (Nucleolar GTP-binding protein 1); A0A136IMV7 (Electron transfer flavo protein alpha-subunit); A0A136IMY7 (NOL1/NOP2/sun family-domain-containing protein); A0A136INX6 (F-box domain-containing protein); A0A136IPI1 (Brix domain-domain-containing protein); A0A136ITY7 (Armadillo-type protein); A0A136IUQ7 (P-loop containing nucleoside triphosphate hydrolase protein); A0A136IUW8 (Uncharacterized protein); A0A136IW22 (CBF/Mak21 family-domain-containing protein); A0A136IW84 (P-loop containing nucleoside triphosphate hydrolase protein); NOP7 (Pescadillo homolog); A0A136IXP1 (Nucleolar GTP-binding protein 2); A0A136IYM6 (P-loop containing nucleoside triphosphate hydrolase protein); A0A136IYV7 (Surfeit locus protein 6-domain-containing protein); A0A136J252 (Uncharacterized protein); A0A136J2R9 (Noc2p family-domain-containing protein); A0A136J3B0 (Nucleolar protein,Nop52-domain-containing protein); A0A136J3J0 (Brix domain-domain-containing protein); A0A136J402 (P-loop containing nucleoside triphosphate hydrolase protein); A0A136J4H8 (RRM domain-containing protein); A0A136J4V3 (Ribosomal protein S8e/ribosomal biogenesis NSA2); A0A136J5G7 (P-loop containing nucleoside triphosphate hydrolase protein); A0A136J648 (Uncharacterized protein); A0A136J672 (Protein MAK16); YTM1 (Ribosome biogenesis protein YTM1); A0A136J788 (Ribosome biogenesis protein Nop16); A0A136J7F7 (Eukaryotic rRNA processing protein EBP2-domain-containing protein); SPB1 (AdoMet-dependent rRNA methyltransferase SPB1); A0A136J7M6 (Nucleolar protein 12-domain-containing protein); A0A136J8C3 (Rrp15p-domain-containing protein); A0A136JC02 (Putative ATP dependent RNA helicase); ERB1 (Ribosome biogenesis protein ERB1); A0A136JH66 (RNA helicase); A0A136JHA0 (RNA helicase); A0A136JIE5 (RRM domain-containing protein); A0A136JK35 (RNA processing factor 1); A0A136JK97 (Nucleolar complex-associated protein 3); A0A136JKB6 (60S ribosome subunit biogenesis protein NIP7); A0A136JKE8 (Ribosomal protein L24e); A0A136JKJ8 (Ribosome assembly factor mrt4)
Preribosome, large subunit precursor, and Domain of unknown function DUF4217: A0A136IMF0 (Nucleolar GTP-binding protein 1); A0A136IMV7 (Electron transfer flavo protein alpha-subunit); A0A136IMY7 (NOL1/NOP2/sun family-domain-containing protein); A0A136INX6 (F-box domain-containing protein); A0A136IPI1 (Brix domain-domain-containing protein); A0A136ITY7 (Armadillo-type protein); NOP7 (Pescadillo homolog); A0A136IXP1 (Nucleolar GTP-binding protein 2); A0A136IYV7 (Surfeit locus protein 6-domain-containing protein); A0A136J2R9 (Noc2p family-domain-containing protein); A0A136J3B0 (Nucleolar protein,Nop52-domain-containing protein); A0A136J3J0 (Brix domain-domain-containing protein); A0A136J402 (P-loop containing nucleoside triphosphate hydrolase protein); A0A136J4V3 (Ribosomal protein S8e/ribosomal biogenesis NSA2); A0A136J648 (Uncharacterized protein); A0A136J672 (Protein MAK16); YTM1 (Ribosome biogenesis protein YTM1); A0A136J788 (Ribosome biogenesis protein Nop16); A0A136J7F7 (Eukaryotic rRNA processing protein EBP2-domain-containing protein); SPB1 (AdoMet-dependent rRNA methyltransferase SPB1); A0A136J8C3 (Rrp15p-domain-containing protein); ERB1 (Ribosome biogenesis protein ERB1); A0A136JH66 (RNA helicase); A0A136JHA0 (RNA helicase); A0A136JIE5 (RRM domain-containing protein); A0A136JK35 (RNA processing factor 1); A0A136JK97 (Nucleolar complex-associated protein 3); A0A136JKB6 (60S ribosome subunit biogenesis protein NIP7); A0A136JKE8 (Ribosomal protein L24e); A0A136JKJ8 (Ribosome assembly factor mrt4)
Preribosome, large subunit precursor, and Domain of unknown function DUF4217: A0A136IMF0 (Nucleolar GTP-binding protein 1); A0A136IMV7 (Electron transfer flavo protein alpha-subunit); A0A136IMY7 (NOL1/NOP2/sun family-domain-containing protein); A0A136INX6 (F-box domain-containing protein); A0A136IPI1 (Brix domain-domain-containing protein); A0A136ITY7 (Armadillo-type protein); NOP7 (Pescadillo homolog); A0A136IXP1 (Nucleolar GTP-binding protein 2); A0A136J2R9 (Noc2p family-domain-containing protein); A0A136J402 (P-loop containing nucleoside triphosphate hydrolase protein); A0A136J4V3 (Ribosomal protein S8e/ribosomal biogenesis NSA2); A0A136J648 (Uncharacterized protein); YTM1 (Ribosome biogenesis protein YTM1); A0A136J788 (Ribosome biogenesis protein Nop16); A0A136J7F7 (Eukaryotic rRNA processing protein EBP2-domain-containing protein); SPB1 (AdoMet-dependent rRNA methyltransferase SPB1); ERB1 (Ribosome biogenesis protein ERB1); A0A136JH66 (RNA helicase); A0A136JHA0 (RNA helicase); A0A136JIE5 (RRM domain-containing protein); A0A136JK97 (Nucleolar complex-associated protein 3); A0A136JKB6 (60S ribosome subunit biogenesis protein NIP7); A0A136JKE8 (Ribosomal protein L24e); A0A136JKJ8 (Ribosome assembly factor mrt4)
Preribosome, large subunit precursor, and Ribosomal protein L10: A0A136IMF0 (Nucleolar GTP-binding protein 1); A0A136IMV7 (Electron transfer flavo protein alpha-subunit); A0A136IMY7 (NOL1/NOP2/sun family-domain-containing protein); NOP7 (Pescadillo homolog); A0A136IXP1 (Nucleolar GTP-binding protein 2); A0A136J2R9 (Noc2p family-domain-containing protein); A0A136J402 (P-loop containing nucleoside triphosphate hydrolase protein); A0A136J4V3 (Ribosomal protein S8e/ribosomal biogenesis NSA2); YTM1 (Ribosome biogenesis protein YTM1); A0A136J7F7 (Eukaryotic rRNA processing protein EBP2-domain-containing protein); SPB1 (AdoMet-dependent rRNA methyltransferase SPB1); ERB1 (Ribosome biogenesis protein ERB1); A0A136JHA0 (RNA helicase); A0A136JIE5 (RRM domain-containing protein); A0A136JK97 (Nucleolar complex-associated protein 3); A0A136JKB6 (60S ribosome subunit biogenesis protein NIP7); A0A136JKE8 (Ribosomal protein L24e); A0A136JKJ8 (Ribosome assembly factor mrt4)
Maturation of LSU-rRNA, and PUA domain superfamily: A0A136IMV7 (Electron transfer flavo protein alpha-subunit); A0A136IMY7 (NOL1/NOP2/sun family-domain-containing protein); NOP7 (Pescadillo homolog); A0A136J402 (P-loop containing nucleoside triphosphate hydrolase protein); YTM1 (Ribosome biogenesis protein YTM1); A0A136J7F7 (Eukaryotic rRNA processing protein EBP2-domain-containing protein); ERB1 (Ribosome biogenesis protein ERB1); A0A136JHA0 (RNA helicase); A0A136JIE5 (RRM domain-containing protein); A0A136JKB6 (60S ribosome subunit biogenesis protein NIP7)
Preribosome, large subunit precursor: NOP7 (Pescadillo homolog); A0A136J402 (P-loop containing nucleoside triphosphate hydrolase protein); YTM1 (Ribosome biogenesis protein YTM1); A0A136J7F7 (Eukaryotic rRNA processing protein EBP2-domain-containing protein); ERB1 (Ribosome biogenesis protein ERB1)
Large ribosomal subunit rRNA binding, and Ribosomal protein S8e: A0A136IMF0 (Nucleolar GTP-binding protein 1); A0A136IXP1 (Nucleolar GTP-binding protein 2); A0A136J4V3 (Ribosomal protein S8e/ribosomal biogenesis NSA2); A0A136JKE8 (Ribosomal protein L24e); A0A136JKJ8 (Ribosome assembly factor mrt4)
Mixed, incl. Brix domain, and Ribosomal L28e/Mak16: A0A136IYV7 (Surfeit locus protein 6-domain-containing protein); A0A136J3B0 (Nucleolar protein,Nop52-domain-containing protein); A0A136J3J0 (Brix domain-domain-containing protein); A0A136J672 (Protein MAK16); A0A136J8C3 (Rrp15p-domain-containing protein); A0A136JK35 (RNA processing factor 1)
CBF/Mak21 family, and RNA helicase, DEAD-box type, Q motif: A0A136IUQ7 (P-loop containing nucleoside triphosphate hydrolase protein); A0A136IUW8 (Uncharacterized protein); A0A136IW22 (CBF/Mak21 family-domain-containing protein); A0A136J4H8 (RRM domain-containing protein); A0A136JC02 (Putative ATP dependent RNA helicase)
Preribosome, small subunit precursor: A0A136J514 (Rio2, N-terminal-domain-containing protein); A0A136J863 (Low temperature viability protein); A0A136J8I0 (20S-pre-rRNA D-site endonuclease NOB1); A0A136JE44 (Bystin-domain-containing protein); A0A136JFP5 (KH domain-containing protein); A0A136JI95 (Bms1-type G domain-containing protein)
